MapMan bin: Protein modification > cysteine disulfide formation > chloroplast
Species: Beta vulgaris
Database: MapMan bin assignment (PLAZA 5.0)
Identifier: 18.12.2
Parent bin: Protein modification > cysteine disulfide formation
Child terms with annotated genes: Protein modification > cysteine disulfide formation > chloroplast > thiol-disulfide oxidoreductase (LTO1) (1); Protein modification > cysteine disulfide formation > chloroplast > protein disulfide isomerase (LQY1) (1); Protein modification > cysteine disulfide formation > chloroplast > protein disulfide isomerase (SCO2/CYO1) (1)

Protein modification > cysteine disulfide formation > chloroplast > thiol-disulfide oxidoreductase (LTO1) (1):
EL10Ac5g11470

Protein modification > cysteine disulfide formation > chloroplast > protein disulfide isomerase (LQY1) (1):
EL10Ac5g11627

Protein modification > cysteine disulfide formation > chloroplast > protein disulfide isomerase (SCO2/CYO1) (1):
EL10Ac9g21683
